DNA replication in Brettanomyces nanus

Class: Genetic information processing. Proteins placed by automatic annotation (unreviewed entries).

Member: ribonucleoside-diphosphate reductase (EC 1.17.4.1). Genes: RNR1 (FOA43_000126, A0A875S038), FOA43_002267 (A0A875S588)
  a 2'-deoxyribonucleoside 5'-diphosphate + [thioredoxin]-disulfide + H2O = a ribonucleoside 5'-diphosphate + [thioredoxin]-dithiol [RHEA:23252]
